L-lysine degradation via saccharopine pathway in Ailuropoda melanoleuca

Class: Amino-acid degradation. Proteins placed by automatic annotation (unreviewed entries).

Sub-pathway: glutaryl-CoA from L-lysine
Step 1 of 6: saccharopine dehydrogenase (NAD(+), L-glutamate-forming) (EC 1.5.1.9); saccharopine dehydrogenase (NADP(+), L-lysine-forming) (EC 1.5.1.8). Genes: AASS (D2HAX9)
  L-saccharopine + NAD(+) + H2O = (S)-2-amino-6-oxohexanoate + L-glutamate + NADH + H(+) [RHEA:24520]
  L-saccharopine + NADP(+) + H2O = L-lysine + 2-oxoglutarate + NADPH + H(+) [RHEA:19373]
Step 6 of 6: dihydrolipoyllysine-residue succinyltransferase (EC 2.3.1.61). Genes: DLST (G1MJ14)
  N(6)-[(R)-dihydrolipoyl]-L-lysyl-[protein] + succinyl-CoA = N(6)-[(R)-S(8)-succinyldihydrolipoyl]-L-lysyl-[protein] + CoA [RHEA:15213]

Not placed at a step:
Other members. Genes: AASS (G1LCI3)
